Phosphatidylethanolamine biosynthesis in Bythopirellula goksoeyrii

Class: Phospholipid metabolism. Proteins placed by automatic annotation (unreviewed entries).

Sub-pathway: phosphatidylethanolamine from CDP-diacylglycerol
Step 2 of 2: phosphatidylserine decarboxylase (EC 4.1.1.65). Genes: psd (Pr1d_39180, A0A5B9QRI9)
  a 1,2-diacyl-sn-glycero-3-phospho-L-serine + H(+) = a 1,2-diacyl-sn-glycero-3-phosphoethanolamine + CO2 [RHEA:20828]
